Organism: Actinidia chinensis
Source: MapMan bin assignment (PLAZA 5.0)

Component (1):
Actinidia02146

Component (1):
Actinidia35358

MapMan bin: Cell cycle organisation > mitosis and meiosis > meiotic recombination > meiotic crossover > class I interference-sensitive crossover pathway > MSH4-MSH5 Holliday junction stabilizing heterodimer
Identifier: 13.3.5.5.1.2
Parent bin: Cell cycle organisation > mitosis and meiosis > meiotic recombination > meiotic crossover > class I interference-sensitive crossover pathway
Child terms with annotated genes: Cell cycle organisation > mitosis and meiosis > meiotic recombination > meiotic crossover > class I interference-sensitive crossover pathway > MSH4-MSH5 Holliday junction stabilizing heterodimer > component MSH4 (1); Cell cycle organisation > mitosis and meiosis > meiotic recombination > meiotic crossover > class I interference-sensitive crossover pathway > MSH4-MSH5 Holliday junction stabilizing heterodimer > component MSH5 (1)
